Phospholipid metabolism in Mycobacterium basiliense

Class: Lipid metabolism. Proteins placed by automatic annotation (unreviewed entries).

Other members. Genes: pgsA (MB901379_02496, A0A3S4BFP8), pgsA2 (MB901379_01789, A0A3S4CUT8)
